Porphyrin and chlorophyll metabolism in Limnohabitans sp. 103DPR2
Subsystem of KBase model GCF_001412575.1, a genome-scale metabolic model of Limnohabitans sp. 103DPR2. It holds 31 reactions and 27 genes.
The model file names no subsystems; reactions are grouped by the subsystem or pathway that their identifiers have in BiGG, VMH, KEGG or MetaCyc, so a group may be only a fragment of its pathway.

reaction | equation | compartment | EC | gene rule | PMID
rxn03384_c0: Uroporphyrinogen I carboxy-lyase | 4 H+ + UroporphyrinogenI ⇌ 4 CO2 + CoproporphyrinogenI | cytosol | 4.1.1.37 | L103DPR2_RS00325 and L103DPR2_RS05050 | -
rxn04159_c0: chlorophyllide-a:NADP+ oxidoreductase | NADPH + H+ + Divinyl chlorophyllide a ⇌ NADP + Chlorophyllide | cytosol | 1.3.1.75 | L103DPR2_RS05065 | -
rxn04160_c0: ATP-dependent ferredoxin:protochlorophyllide-a 7,8-oxidoreductase | H2O + ATP + H+ + Protochlorophyllide ⇌ ADP + Phosphate + Chlorophyllide | cytosol | 1.18.-.-, 1.3.7.7 | L103DPR2_RS04990 or L103DPR2_RS04985 or L103DPR2_RS04975 | -
rxn04161_c0: chlorophyllide-a:phytyl-diphosphate phytyltransferase | H+ + Chlorophyllide + Phytyl diphosphate ⇌ PPi + Chlorophyll a | cytosol | 2.5.1.62 | L103DPR2_RS05010 | -
rxn00029_c0: 5-aminolevulinate hydro-lyase (adding 5-aminolevulinate and cyclizing; porphobilinogen-forming) | 2 5-Aminolevulinate → 2 H2O + H+ + Porphobilinogen | cytosol | 4.2.1.24 | L103DPR2_RS01750 and L103DPR2_RS04820 | -
rxn00060_c0: porphobilinogen:(4-[2-carboxyethyl]-3-[carboxymethyl]pyrrol-2-yl)methyltransferase (hydrolysing) | H2O + 4 Porphobilinogen → 4 NH3 + Hydroxymethylbilane | cytosol | 2.5.1.61, 4.3.1.8 | L103DPR2_RS12190 and L103DPR2_RS04815 | -
rxn02264_c0: Hydroxymethylbilane hydro-lyase(cyclizing) | Hydroxymethylbilane ⇌ H2O + UroporphyrinogenIII | cytosol | 4.2.1.75 | L103DPR2_RS12185 | -
rxn02288_c0: Uroporphyrinogen-III carboxy-lyase | 4 H+ + UroporphyrinogenIII ⇌ 4 CO2 + CoproporphyrinogenIII | cytosol | 4.1.1.37 | L103DPR2_RS00325 and L103DPR2_RS05050 | -
rxn04704_c0: coproporphyrinogen-III:S-adenosyl-L-methionine oxidoreductase(decarboxylating) | 2 S-Adenosyl-L-methionine + CoproporphyrinogenIII ⇌ 2 CO2 + 2 L-Methionine + ProtoporphyrinogenIX + 2 5'-Deoxyadenosine | cytosol | 1.3.98.3, 1.3.99.22 | L103DPR2_RS10450 | -
rxn02303_c0: Coproporphyrinogen:oxygen oxidoreductase(decarboxylating) | O2 + 2 H+ + CoproporphyrinogenIII ⇌ 2 H2O + 2 CO2 + ProtoporphyrinogenIX | cytosol | 1.3.3.3 | L103DPR2_RS09945 and L103DPR2_RS04825 | -
rxn02304_c0: Protoporphyrinogen-IX:oxygen oxidoreductase | 3 O2 + 2 ProtoporphyrinogenIX → 6 H2O + 2 Protoporphyrin | cytosol | 1.3.3.4 | - | -
rxn02733_c0: Magnesium-protoporphyrin IX chelatase | H2O + ATP + Mg + Protoporphyrin ⇌ ADP + Phosphate + 3 H+ + Mg-protoporphyrin IX | cytosol | 6.6.1.1 | L103DPR2_RS05045 or L103DPR2_RS04980 or L103DPR2_RS05040 | -
rxn02959_c0: S-adenosyl-L-methionine:magnesium-protoporphyrin-IX O-methyltransferase | S-Adenosyl-L-methionine + Mg-protoporphyrin IX ⇌ S-Adenosyl-homocysteine + Mg-Protoporphyrin IX 13-monomethyl ester | cytosol | 2.1.1.11 | L103DPR2_RS04970 | -
rxn04152_c0: magnesium-protoporphyrin-IX 13-monomethyl ester,NADPH:oxygen oxidoreductase (hydroxylating) | NADPH + O2 + H+ + Mg-Protoporphyrin IX 13-monomethyl ester ⇌ H2O + NADP + 13(1)-Hydroxy-Mg-protoporphyrin IX 13-monomethyl ester | cytosol | 1.14.13.81 | L103DPR2_RS04945 | -
rxn04153_c0: magnesium-protoporphyrin-IX 13-monomethyl ester,NADPH:oxygen oxidoreductase (hydroxylating) | NADPH + O2 + H+ + 13(1)-Hydroxy-Mg-protoporphyrin IX 13-monomethyl ester ⇌ 2 H2O + NADP + 13(1)-Oxo-Mg-protoporphyrin IX 13-monomethyl ester | cytosol | 1.14.13.81 | L103DPR2_RS04945 | -
rxn04154_c0: magnesium-protoporphyrin-IX 13-monomethyl ester,NADPH:oxygen oxidoreductase (hydroxylating) | NADPH + O2 + 13(1)-Oxo-Mg-protoporphyrin IX 13-monomethyl ester ⇌ 2 H2O + NADP + Divinylprotochlorophyllide | cytosol | 1.14.13.81 | L103DPR2_RS04945 | -
rxn04705_c0: chlorophyllide-a:NADP+ oxidoreductase | NADPH + H+ + Divinylprotochlorophyllide ⇌ NADP + Protochlorophyllide | cytosol | 1.3.1.75 | L103DPR2_RS05065 | -
rxn00224_c0: protoheme ferro-lyase (protoporphyrin-forming) | Protoporphyrin + Fe2+ ⇌ Heme + 2 H+ | cytosol | 4.99.1.1 | L103DPR2_RS10895 | -
rxn08707_c0: protoheme IX farnesyltransferase | H2O + Heme + Farnesyldiphosphate ⇌ PPi + H+ + hemeO | cytosol | 2.5.1.- | L103DPR2_RS05165 | -
rxn01629_c0: (S)-4-Amino-5-oxopentanoate 4,5-aminomutase | 5-Aminolevulinate ⇌ L-Glutamate1-semialdehyde | cytosol | 5.4.3.8 | L103DPR2_RS12755 | -
rxn06591_c0: L-glutamate-semialdehyde: NADP+ oxidoreductase(L-glutamyl-tRNA(Glu)-forming) | NADPH + H+ + L-Glutamyl-tRNA-Glu ⇌ NADP + L-Glutamate1-semialdehyde + tRNA-Glu | cytosol | 1.2.1.70 | L103DPR2_RS03945 and L103DPR2_RS05060 | -
rxn06937_c0: L-Glutamate:tRNA(Glu) ligase (AMP-forming) | ATP + L-Glutamate + tRNA-Glu → PPi + AMP + H+ + L-Glutamyl-tRNA-Glu | cytosol | 6.1.1.17, 6.1.1.24 | L103DPR2_RS11615 | -
rxn03540_c0: adenosylcobyric acid synthase (glutamine-hydrolysing) | 4 H2O + 4 ATP + 4 L-Glutamine + Adenosyl cobyrinate diamide ⇌ 4 ADP + 4 Phosphate + 4 L-Glutamate + 4 H+ + Adenosylcobyric acid | cytosol | 6.3.5.10 | L103DPR2_RS10400 | -
rxn02897_c0: Nicotinate-nucleotide:dimethylbenzimidazole phospho-D-ribosyltransferase | Nicotinate ribonucleotide + Dimethylbenzimidazole → H+ + Niacin + alpha-Ribazole 5'-phosphate | cytosol | 2.4.2.21 | - | -
rxn03150_c0: alpha-ribazole 5-phosphate phosphatase | H2O + alpha-Ribazole 5'-phosphate → Phosphate + alpha-Ribazole | cytosol | 3.1.3.73 | - | -
rxn03538_c0: Adenosylcobalamin 5'-phosphate synthase | alpha-Ribazole + Adenosylcobinamide-GDP → H+ + GMP + Calomide | cytosol | 2.7.8.26 | - | -
rxn02774_c0: S-Adenosyl-L-methionine:uroporphyrin-III C-methyltransferase | NAD + Precorrin 2 → NADH + 2 H+ + Sirohydrochlorin | cytosol | 1.3.1.76 | - | -
rxn02056_c0: S-Adenosyl-L-methionine:uroporphyrin-III C-methyltransferase | Sirohydrochlorin + Fe2+ → 2 H+ + Siroheme | cytosol | 4.99.1.4 | - | -
rxn05029_c0: ATP:cobinamide Cobeta-adenosyltransferase | ATP + H+ + Cobinamide → Triphosphate + Adenosyl cobinamide | cytosol | 2.5.1.17 | - | -
rxn03536_c0: Adenosyl cobinamide kinase | ATP + Adenosyl cobinamide → ADP + H+ + Adenosyl cobinamide phosphate | cytosol | 2.7.1.156 | - | -
rxn03537_c0: Adenosyl cobinamide phosphate guanyltransferase | GTP + Adenosyl cobinamide phosphate → PPi + H+ + Adenosylcobinamide-GDP | cytosol | 2.7.7.62 | - | -

Genes: L103DPR2_RS05045, L103DPR2_RS04980, L103DPR2_RS05040, L103DPR2_RS00325, L103DPR2_RS05050, L103DPR2_RS04990, L103DPR2_RS04985, L103DPR2_RS04975, L103DPR2_RS05065, L103DPR2_RS12190, L103DPR2_RS04815, L103DPR2_RS12185, L103DPR2_RS05010, L103DPR2_RS11615, L103DPR2_RS01750, L103DPR2_RS04820, L103DPR2_RS12755, L103DPR2_RS10400, L103DPR2_RS04945, L103DPR2_RS10450, L103DPR2_RS05165, L103DPR2_RS09945, L103DPR2_RS04825, L103DPR2_RS03945, L103DPR2_RS05060, L103DPR2_RS10895, L103DPR2_RS04970